# Protein biosynthesis > ribosome biogenesis > large ribosomal subunit (LSU) > LSU proteome > component RPL36a

Organism: Erigeron canadensis
Source: MapMan bin assignment (PLAZA 5.0)

Genes assigned to this bin (3):
- ECA234G2949
- ECA236G0025
- ECA240G1489

Identifier: 17.1.2.1.38
Parent bin: Protein biosynthesis > ribosome biogenesis > large ribosomal subunit (LSU) > LSU proteome
